Organism: Parastrongyloides trichosuri. Proteins placed by automatic annotation (unreviewed entries).

Member. Genes: A0A0N4ZR81
  UDP-alpha-D-xylose + an N-acylsphing-4-enine = a beta-D-xylosyl-(1<->1')-N-acylsphing-4-enine + UDP + H(+) [RHEA:70243]
  N-(9Z-octadecenoyl)-sphing-4-enine + UDP-alpha-D-xylose = beta-D-xylosyl-(1<->1')-N-(9Z-octadecenoyl)-sphing-4-enine + UDP + H(+) [RHEA:70247]
Member. Genes: A0A0N4ZHG9
  N-(9Z-octadecenoyl)-sphing-4-enine + UDP-alpha-D-xylose = beta-D-xylosyl-(1<->1')-N-(9Z-octadecenoyl)-sphing-4-enine + UDP + H(+) [RHEA:70247]
  UDP-alpha-D-xylose + an N-acylsphing-4-enine = a beta-D-xylosyl-(1<->1')-N-acylsphing-4-enine + UDP + H(+) [RHEA:70243]
Other members. Genes: A0A0N4Z745, A0A0N4ZJ66, A0A0N5A323

Pathway: sphingolipid metabolism (lipid metabolism) in Parastrongyloides trichosuri.
